Propanoyl-CoA degradation in Roseobacter denitrificans OCh 114

Class: Metabolic intermediate metabolism. Proteins placed by automatic annotation (unreviewed entries).

Sub-pathway: succinyl-CoA from propanoyl-CoA
Step 1 of 3: propionyl-CoA carboxylase (EC 6.4.1.3). Genes: pccA (RD1_2032, Q168F8)
  propanoyl-CoA + hydrogencarbonate + ATP = (S)-methylmalonyl-CoA + ADP + phosphate + H(+) [RHEA:23720]
